Vesicle trafficking > endocytic trafficking > Retromer-mediated protein recycling > Retromer complex > component VPS26
Eragrostis curvula, MapMan bin assignment (PLAZA 5.0)

Identifier: 22.4.2.1.3
Parent bin: Vesicle trafficking > endocytic trafficking > Retromer-mediated protein recycling > Retromer complex

Genes assigned to this bin (3):
- EJB05_26379
- EJB05_01533
- EJB05_51044
